Organism: Candidatus Desulfobacillus denitrificans, genome GCA_017347485.1 (Betaproteobacteria); 4 of 7 orthologous groups of one pathway present.

- Dcd, dCTP deaminase (COG0717; EC 3.5.4.13): DSYM_04210 (BBO19722.1, 566 aa)
  dCTP + H2O + H(+) = dUTP + NH4(+)
- Dut, dUTP pyrophosphatase (dUTPase) (COG0756; EC 3.6.1.23): DSYM_09460 (BBO20247.1, 149 aa)
  dUTP + H2O = dUMP + diphosphate + H(+)
- ThyA, Thymidylate synthase (COG0207; EC 2.1.1.45): DSYM_04460 (BBO19747.1, 264 aa)
  dUMP + (6R)-5,10-methylene-5,6,7,8-tetrahydrofolate = 7,8-dihydrofolate + dTMP
- Tmk, Thymidylate kinase (COG0125; EC 2.7.4.9): DSYM_15590 (BBO20860.1, 203 aa)
  dTMP + ATP = dTDP + ADP
Not found in this genome: NrdD (COG1328), Dut2 (COG4508), ThyX (COG1351)

Pathway or system: Thymidylate biosynthesis.
